Pathway: Carbapenem biosynthesis - Lacticaseibacillus casei 12A
KEGG pathway lcx00332
Organism: Lacticaseibacillus casei 12A (Prokaryotes > Bacteria > Bacilli > Lacticaseibacillus)
Projected from a reference pathway through KEGG orthologs, so not all of it need apply to this organism.
Class: Metabolism > Biosynthesis of other secondary metabolites

Carbapenems are broad-spectrum beta-lactam antibiotics, which are often considered as the antibiotics of last resort. A naturally occurring carbapenem, thienamycin, was first discovered in Streptomyces cattleya. This diagram shows how a simple carbapenem, carbapenem-3-carboxylate, is synthesized from malonyl-CoA and pyrroline-5-carboxylate. For structurally complex carbapenems, such as thienamycin, olivanic acid, epi-thienamycin and carbapenems of the OA-6129 group, uncertainty remains about the mechanism and timing for the inversion of the C-5 carbapenam bridgehead, the desaturation of the C-2/C-3 bond and the attachment of the C-2 and C-6 side chains.

Reactions:
- L-Glutamate => L-Glutamyl 5-phosphate. ATP + L-Glutamate <=> ADP + L-Glutamyl 5-phosphate (R00239, EC 2.7.2.11). Catalysed by glutamate 5-kinase: LCA12A_1870.
- L-Glutamyl 5-phosphate => L-Glutamate 5-semialdehyde. L-Glutamate 5-semialdehyde + Orthophosphate + NADP+ <=> L-Glutamyl 5-phosphate + NADPH + H+ (R03313, EC 1.2.1.41). Catalysed by glutamate-5-semialdehyde dehydrogenase: LCA12A_1869.
